Photosynthesis > photophosphorylation > linear electron flow
Miscanthus sinensis, MapMan bin assignment (PLAZA 5.0)

Identifier: 1.1.5
Parent bin: Photosynthesis > photophosphorylation
Child terms with annotated genes: Photosynthesis > photophosphorylation > linear electron flow > ferredoxin electron carrier activities (13); Photosynthesis > photophosphorylation > linear electron flow > ferredoxin-NADP reductase (FNR) activity (10)

Photosynthesis > photophosphorylation > linear electron flow > ferredoxin electron carrier activities (13):
Misin08G246200, Misin02G117500, Misin02G007000, MisinT084100, Misin01G015700, Misin07G204900, Misin02G111800, Misin17G157800, MisinT084000, Misin07G205000, Misin01G144300, Misin07G205100, Misin11G068200

Photosynthesis > photophosphorylation > linear electron flow > ferredoxin-NADP reductase (FNR) activity (10):
- Misin03G037000
- Misin04G002900
- Misin05G093600
- Misin05G389900
- Misin06G395900
- Misin07G111400
- Misin08G110200
- Misin18G000500
- MisinT097300
- MisinT109400
